Organism: Paragemmobacter straminiformis. Proteins placed by automatic annotation (unreviewed entries).

Sub-pathway: GDP-L-fucose from GDP-alpha-D-mannose
Step 2 of 2: GDP-L-fucose synthase (EC 1.1.1.271). Genes: fcl (H7F16_06305, A0A842I6T2)
  GDP-beta-L-fucose + NADP(+) = GDP-4-dehydro-alpha-D-rhamnose + NADPH + H(+) [RHEA:18885]

Pathway: GDP-L-fucose biosynthesis via de novo pathway (nucleotide-sugar biosynthesis) in Paragemmobacter straminiformis.
